Organism: Rhodamnia argentea. Proteins placed by automatic annotation (unreviewed entries).

Sub-pathway: (S)-tetrahydrodipicolinate from L-aspartate
Step 1 of 4: aspartate kinase (EC 2.7.2.4). Genes: LOC115726449 (A0A8B8MMS9)
  L-aspartate + ATP = 4-phospho-L-aspartate + ADP [RHEA:23776]
Step 2 of 4: aspartate-semialdehyde dehydrogenase (EC 1.2.1.11). Genes: LOC115755431 (A0A8B8QWJ2)
  L-aspartate 4-semialdehyde + phosphate + NADP(+) = 4-phospho-L-aspartate + NADPH + H(+) [RHEA:24284]
Step 3 of 4: 4-hydroxy-tetrahydrodipicolinate synthase (EC 4.3.3.7). Genes: LOC115744418 (A0A8B8PKX1)
  L-aspartate 4-semialdehyde + pyruvate = (2S,4S)-4-hydroxy-2,3,4,5-tetrahydrodipicolinate + H2O + H(+) [RHEA:34171]

Sub-pathway: DL-2,6-diaminopimelate from LL-2,6-diaminopimelate
Step 1 of 1: diaminopimelate epimerase (EC 5.1.1.7). Genes: LOC115736617 (A0A8B8NQ13), LOC115749745 (A0A8B8Q641)
  (2S,6S)-2,6-diaminopimelate = meso-2,6-diaminopimelate [RHEA:15393]

Pathway: L-lysine biosynthesis via DAP pathway (amino-acid biosynthesis) in Rhodamnia argentea.
